UDP-alpha-D-glucuronate biosynthesis in Nocardioides jejuensis

Class: Nucleotide-sugar biosynthesis. Proteins placed by automatic annotation (unreviewed entries).

Sub-pathway: UDP-alpha-D-glucuronate from UDP-alpha-D-glucose
Step 1 of 1: UDP-glucose 6-dehydrogenase (EC 1.1.1.22). Genes: EPD65_08905 (A0A4R1C3G3)
  UDP-alpha-D-glucose + 2 NAD(+) + H2O = UDP-alpha-D-glucuronate + 2 NADH + 3 H(+) [RHEA:23596]
